Organism: Psychroflexus salarius. Proteins placed by automatic annotation (unreviewed entries).

Sub-pathway: S-adenosyl-L-methionine from L-methionine
Step 1 of 1: methionine adenosyltransferase (EC 2.5.1.6). Genes: metK (SAMN05444278_10228, A0A1M4TUV3)
  L-methionine + ATP + H2O = S-adenosyl-L-methionine + phosphate + diphosphate [RHEA:21080]

Pathway: S-adenosyl-L-methionine biosynthesis (amino-acid biosynthesis) in Psychroflexus salarius.
